Path2Models BMID000000141765: Amino sugar and nucleotide sugar metabolism
Organism: Pseudoalteromonas sp. (strain SM9913)
31 reactions and 46 genes.
The model assigns no subsystems; reactions are grouped by the KEGG pathway of their KEGG reaction, so a group may be only a fragment of its pathway. Arrows are two-way because the pipeline did not curate directions.

reaction | equation | compartment | EC | gene rule | PMID
UDP-glucose 4-epimerase | UDP-D-glucose(2-) ⇌ UDP-alpha-D-galactose | intracellular | 5.1.3.2 | PSM_A0360 or MetaCyc_GH93_367_MONOMER | -
UDP-N-acetyl-D-glucosamine 2-epimerase | H2O + UDP-N-acetyl-alpha-D-glucosamine(2-) ⇌ H(+) + UDP + N-acetyl-alpha-D-mannosamine | intracellular | 3.2.1.-, 3.2.1.183, 5.1.3.14 | PSM_A1266 | -
phosphoenolpyruvate:N-acetyl-D-mannosamine C-(1-carboxyvinyl)transferase (phosphate-hydrolysing, 2-carboxy-2-oxoethyl-forming) | H2O + N-acetyl-alpha-D-mannosamine + phosphoenolpyruvate ⇌ N-acetylneuraminate + phosphate | intracellular | 2.5.1.56, 4.1.3.19 | PSM_A2274 | -
N-Acetyl-D-glucosamine-6-phosphate amidohydrolase | H2O + N-acetyl-D-glucosamine 6-phosphate ⇌ acetate + 2-ammonio-2-deoxy-D-glucopyranose 6-phosphate(1-) | intracellular | 3.5.1.25 | PSM_B0134 or MetaCyc_GH93_3313_MONOMER | -
Chitin amidohydrolase | H2O + chitin ⇌ acetate + chitosan | intracellular | 3.5.1.41 | MetaCyc_GH93_3624_MONOMER | -
L-glutamine:D-fructose-6-phosphate isomerase (deaminating) | L-glutamine zwitterion + beta-D-fructofuranose 6-phosphate(2-) ⇌ 2-ammonio-2-deoxy-D-glucopyranose 6-phosphate(1-) + L-glutamate | intracellular | 2.6.1.16 | PSM_A3094 or PSM_B0133 or PSM_B0182 or MetaCyc_GH93_3143_MONOMER or MetaCyc_GH93_3312_MONOMER | -
D-Glucosamine 1-phosphate 1,6-phosphomutase | alpha-D-glucosamine 1-phosphate(1-) ⇌ 2-ammonio-2-deoxy-D-glucopyranose 6-phosphate(1-) | intracellular | 5.4.2.10, 5.4.2.2 | PSM_A2173 or MetaCyc_GH93_2204_MONOMER | -
D-glucosamine-6-phosphate aminohydrolase (ketol isomerizing) | H2O + 2-ammonio-2-deoxy-D-glucopyranose 6-phosphate(1-) ⇌ NH4(+) + beta-D-fructofuranose 6-phosphate(2-) | intracellular | 3.5.99.6 | PSM_B0182 or PSM_A3094 or PSM_B0133 | -
alpha-D-Glucose 6-phosphate ketol-isomerase | beta-D-fructofuranose 6-phosphate(2-) ⇌ alpha-D-glucose 6-phosphate(2-) | intracellular | 5.3.1.9 | PSM_A1888 or MetaCyc_GH93_1907_MONOMER | -
alpha-D-Glucose 1-phosphate 1,6-phosphomutase | alpha-D-glucose 6-phosphate(2-) ⇌ alpha-D-glucose 1-phosphate(2-) | intracellular | 5.4.2.10, 5.4.2.2, 5.4.2.5, 5.4.2.6, 5.4.2.8 | PSM_A1607 or MetaCyc_GH93_1627_MONOMER | -
UTP:alpha-D-glucose-1-phosphate uridylyltransferase | H(+) + diphosphate(3-) + UDP-D-glucose(2-) ⇌ H(+) + UTP (3-) + alpha-D-glucose 1-phosphate(2-) | intracellular | 2.7.7.9 | PSM_A0461 or PSM_A1265 or PSM_A2317 or MetaCyc_GH93_471_MONOMER or MetaCyc_GH93_1290_MONOMER or MetaCyc_GH93_2347_MONOMER | -
ATP:alpha-D-glucose-1-phosphate adenylyltransferase | H(+) + ATP + alpha-D-glucose 1-phosphate(2-) ⇌ diphosphate(3-) + ADP-D-glucose | intracellular | 2.7.7.27 | PSM_B0513 or MetaCyc_GH93_3690_MONOMER | -
UTP:N-acetyl-alpha-D-glucosamine-1-phosphate uridylyltransferase | H(+) + diphosphate(3-) + UDP-N-acetyl-alpha-D-glucosamine(2-) ⇌ H(+) + UTP (3-) + N-acetyl-alpha-D-glucosamine 1-phosphate(2-) | intracellular | 2.7.7.23 | PSM_A3104 or MetaCyc_GH93_3156_MONOMER | -
Acetyl-CoA:D-glucosamine-1-phosphate N-acetyltransferase | H(+) + CoA + N-acetyl-alpha-D-glucosamine 1-phosphate(2-) ⇌ acetyl-CoA(4-) + alpha-D-glucosamine 1-phosphate(1-) | intracellular | 2.3.1.157 | PSM_A3104 or MetaCyc_GH93_3156_MONOMER | -
acetyl-CoA:D-glucosamine-6-phosphate N-acetyltransferase | H(+) + CoA + N-acetyl-D-glucosamine 6-phosphate ⇌ acetyl-CoA(4-) + 2-ammonio-2-deoxy-D-glucopyranose 6-phosphate(1-) | intracellular | 2.3.1.4 | PSM_B0134 | -
GTP:alpha-D-mannose-1-phosphate guanylyltransferase | H(+) + GTP + alpha-D-mannose 1-phosphate(2-) ⇌ diphosphate(3-) + GDP-alpha-D-mannose | intracellular | 2.7.7.13 | MetaCyc_GH93_2700_MONOMER | -
GDP:D-mannose-1-phosphate guanylyltransferase | H(+) + GDP-alpha-D-mannose + phosphate ⇌ H(+) + GDP(2-) + alpha-D-mannose 1-phosphate(2-) | intracellular | 2.7.7.22 | MetaCyc_GH93_3068_MONOMER | -
ATP:alpha-D-glucose 6-phosphotransferase | H(+) + alpha-D-glucose 6-phosphate(2-) + ADP ⇌ ATP + alpha-D-glucose | intracellular | 2.7.1.1, 2.7.1.2 | PSM_A1392 | -
Polyphosphate:D-glucose 6-phosphotransferase | an oligophosphate + alpha-D-glucose ⇌ an oligophosphate + alpha-D-glucose 6-phosphate(2-) | intracellular | 2.7.1.63 | PSM_A1392 | -
ATP:D-fructose 6-phosphotransferase | H(+) + ADP + beta-D-fructofuranose 6-phosphate(2-) ⇌ beta-D-fructofuranose + ATP | intracellular | 2.7.1.1, 2.7.1.4 | PSM_B0261 or MetaCyc_GH93_3440_MONOMER | -
UDP-N-acetyl-D-glucosamine 2-epimerase | UDP-N-acetyl-alpha-D-glucosamine(2-) ⇌ UDP-N-acetyl-alpha-D-mannosamine | intracellular | 5.1.3.14 | PSM_A1266 or MetaCyc_GH93_1291_MONOMER | -
UDP-N-acetyl-D-mannosamine:NAD+ 1-oxidoreductase | H2O + 2 NAD(+) + UDP-N-acetyl-alpha-D-mannosamine ⇌ 3 H(+) + 2 NADH(2-) + UDP-N-acetyl-alpha-D-mannosaminouronate | intracellular | 1.1.1.336 | PSM_A1267 | -
UDP-N-acetylmuramate:NADP+ oxidoreductase | H(+) + NADH(2-) + UDP-N-acetyl-3-O-(1-carboxylatovinyl)-alpha-D-glucosamine ⇌ UDP-N-acetyl-alpha-D-muramate + NAD(+) | intracellular | 1.1.1.158 | PSM_A3013 | -
UDP-N-acetylmuramate:NADP+ oxidoreductase | H(+) + UDP-N-acetyl-3-O-(1-carboxylatovinyl)-alpha-D-glucosamine + NADPH ⇌ NADP(+) + UDP-N-acetyl-alpha-D-muramate | intracellular | 1.1.1.158 | PSM_A3013 or MetaCyc_GH93_3062_MONOMER | -
Phosphoenolpyruvate:UDP-N-acetyl-D-glucosamine 1-carboxyvinyl-transferase | UDP-N-acetyl-alpha-D-glucosamine(2-) + phosphoenolpyruvate ⇌ UDP-N-acetyl-3-O-(1-carboxylatovinyl)-alpha-D-glucosamine + phosphate | intracellular | 2.5.1.7 | PSM_A0413 or MetaCyc_GH93_423_MONOMER | -
chitobiose N-acetylglucosaminohydrolase | N,N'-diacetylchitobiose + H2O ⇌ 2 N-acetyl-D-glucosamine | intracellular | 3.2.1.52 | PSM_B0067 or PSM_B0131 or MetaCyc_GH93_3246_MONOMER or MetaCyc_GH93_3310_MONOMER | -
D-Mannitol:NAD+ 2-oxidoreductase | H2O + chitin ⇌ N-acetyl-D-glucosamine + chitin | intracellular | 3.2.1.14 | PSM_B0252 or PSM_B0254 | -
[1,4-(N-Acetyl-beta-D-glucosaminyl)]n glycanohydrolase | H2O + chitin ⇌ N-acetyl-D-glucosaminide + chitin | intracellular | 3.2.1.14 | PSM_B0252 or PSM_B0254 | -
UDP-N-acetylglucosamine hydro-lyase (inverting; UDP-2-acetamido-2,6-dideoxy-beta-L-arabino-hexos-4-ulose-forming) | UDP-N-acetyl-alpha-D-glucosamine(2-) ⇌ UDP-2-acetamido-2,6-dideoxy-beta-L-arabino-hex-4-ulose + H2O | intracellular | 4.2.1.115 | PSM_A2264 | -
phosphoenolpyruvate:N-acetyl-D-mannosamine-6-phosphate C-(1-carboxyvinyl)transferase (phosphate-hydrolysing, 2-carboxy-2-oxoethyl-forming) | N-acetyl-D-mannosamine-6-phosphate + H2O + phosphoenolpyruvate ⇌ N-acetylneuraminate-9-phosphate + phosphate | intracellular | 2.5.1.56, 2.5.1.57 | PSM_A2274 | -
N-acetylmuramate 6-phosphate hydro-lyase (N-acetyl-D-glucosamine 6-phosphate forming) | (R)-lactate + N-acetyl-D-glucosamine 6-phosphate ⇌ N-acetyl-beta-muramate 6-phosphate + H2O | intracellular | 4.2.1.126 | - | -

Genes: PSM_A1888, MetaCyc_GH93_1907_MONOMER, PSM_A1607, MetaCyc_GH93_1627_MONOMER, PSM_A1392, PSM_A0461, PSM_A1265, PSM_A2317, MetaCyc_GH93_471_MONOMER, MetaCyc_GH93_1290_MONOMER, MetaCyc_GH93_2347_MONOMER, PSM_B0261, MetaCyc_GH93_3440_MONOMER, PSM_A0360, MetaCyc_GH93_367_MONOMER, PSM_A3094, PSM_B0133, PSM_B0182, MetaCyc_GH93_3143_MONOMER, MetaCyc_GH93_3312_MONOMER, PSM_B0513, MetaCyc_GH93_3690_MONOMER, PSM_A3104, MetaCyc_GH93_3156_MONOMER, PSM_A1266, PSM_B0134, MetaCyc_GH93_3313_MONOMER, PSM_A2173, MetaCyc_GH93_2204_MONOMER, MetaCyc_GH93_1291_MONOMER, PSM_A1267, PSM_A0413, MetaCyc_GH93_423_MONOMER, PSM_A3013, MetaCyc_GH93_3062_MONOMER, PSM_A2274, PSM_B0067, PSM_B0131, MetaCyc_GH93_3246_MONOMER, MetaCyc_GH93_3310_MONOMER, PSM_B0252, PSM_B0254, PSM_A2264, MetaCyc_GH93_3624_MONOMER, MetaCyc_GH93_3068_MONOMER, MetaCyc_GH93_2700_MONOMER